cob(II)yrinate a,c-diamide biosynthesis I (early cobalt insertion) in Chlorella ohadii
Subsystem of Chlorella Ohadii GEM (fayazsoleymani/c_ohadii_GEM), a genome-scale metabolic model of Chlorella ohadii. It holds 3 reactions and 1 gene.

1. S-adenosyl-L-methionine:uroporphyrinogen-III C-methyltransferase;uroporphyrinogen-III (C2)-methyltransferase;uroporphyrin-III (C2)-methyltransferase (UROPORIIIMETHYLTRANSA-RXN)
   uroporphyrinogen-III + S-adenosyl-L-methionine => precorrin-1 + H+ + S-adenosyl-L-homocysteine  (mitochondrion)
   Genes: KAI7839770.1

2. uroporphyrinogen-III (C7)-methyltransferase;uroporphyrin-III (C7)-methyltransferase;S-adenosyl-L-methionine:precorrin-1 C-methyltransferase (RXN-8675)
   precorrin-1 + S-adenosyl-L-methionine => precorrin-2 + S-adenosyl-L-homocysteine  (mitochondrion)
   Genes: KAI7839770.1

3. precorrin-2 dehydrogenase (DIMETHUROPORDEHYDROG-RXN), EC 1.3.1.76
   precorrin-2 + NAD+ => 2 H+ + sirohydrochlorin + NADH  (mitochondrion)
   Genes: KAI7839770.1